Gut microbiome atlas model msp_0294, a genome-scale metabolic model of Butyrivibrio sp. CAG:318 (metagenomic species pangenome msp_0294): subsystems with one or two reactions
The model file names no subsystems; reactions are grouped by the subsystem or pathway that their identifiers have in BiGG, VMH, KEGG or MetaCyc, so a group may be only a fragment of its pathway.

1. Pyrophosphate phosphohydrolase, EC 3.6.1.1
   H2O + PPi -> 2 Phosphate + 2 H+  (cytosol)
Subsystem: (aminomethyl)phosphonate degradation

1. pyruvate:NAD+ 2-oxidoreductase (CoA-acetylating), EC 1.2.4.1, 1.8.1.4, 2.3.1.12, 1.2.1.51
   NAD + CoA + Pyruvate -> NADH + CO2 + Acetyl-CoA  (cytosol)
Subsystem: pyruvate fermentation to acetate and lactate I

1. Superoxide:superoxide oxidoreductase, EC 1.15.1.1
   2 O2- -> O2 + H2O2  (cytosol)
Subsystem: superoxide radicals degradation

1. D-Glucose-1-phosphate phosphohydrolase, EC 3.1.3.10
   H2O + Glucose-1-phosphate -> Phosphate + D-Glucose + H+  (cytosol)
Subsystem: glucose and glucose-1-phosphate degradation

1. (S)-3-Hydroxy-3-methylglutaryl-CoA acetoacetate-lyase, EC 4.1.3.4
   HMG-CoA <-> Acetyl-CoA + Acetoacetate  (cytosol)
2. Succinyl-CoA:3-oxo-acid CoA-transferase, EC 2.8.3.5
   Succinyl-CoA + Acetoacetate <-> Succinate + Acetoacetyl-CoA  (cytosol)
Subsystem: Synthesis and degradation of ketone bodies

1. GTP 7,8-8,9-dihydrolase, EC 3.5.4.16
   H2O + GTP -> Formate + H+ + 7,8-Dihydroneopterin 3'-triphosphate  (cytosol)
Subsystem: superpathway of chorismate metabolism

1. O-Acetyl-L-homoserine acetate-lyase (adding methanethiol), EC 2.5.1.49, 4.2.99.10
   MTTL + O-Acetyl-L-homoserine -> Acetate + L-Methionine + H+  (cytosol)
Subsystem: S-methyl-5-thio-alpha-D-ribose 1-phosphate degradation II

1. Phosphoenolpyruvate:glycerone phosphotransferase, EC 2.7.1.121
   Phosphoenolpyruvate + Glycerone -> Pyruvate + Glycerone-phosphate  (cytosol)
Subsystem: glycerol degradation V

1. 2,3-dihydro-2,3-dihydroxybenzoate:NAD+ oxidoreductase, EC 1.3.1.28
   NAD + 2,3-Dihydroxy-2,3-dihydrobenzoate -> NADH + H+ + 2,3-Dihydroxybenzoate  (cytosol)
Subsystem: Biosynthesis of siderophore group nonribosomal peptides

1. UDP galactose:undecaprenyl-phosphate galactose phosphotransferase, EC 2.7.8.6
   UDP-galactose + Undecaprenylphosphate <-> UMP + alpha-D-Galactosyl-diphosphoundecaprenol  (cytosol)
Subsystem: succinoglycan biosynthesis

1. D-Arabinose ketol-isomerase, EC 5.3.1.3
   D-Arabinose <-> D-Ribulose  (cytosol)
Subsystem: D-arabinose degradation II

1. D-Gluconate:NAD+ 5-oxidoreductase, EC 1.1.1.69
   NADH + H+ + 5-Dehydrogluconate -> NAD + GLCN  (cytosol)
2. D-Gluconate:NADP+ 5-oxidoreductase, EC 1.1.1.69
   NADPH + H+ + 5-Dehydrogluconate -> NADP + GLCN  (cytosol)
Subsystem: L-idonate degradation

1. ATP:Sedoheptulose 7-phosphate 1-phosphotransferase, EC 2.7.1.11
   ATP + Sedoheptulose7-phosphate -> ADP + Sedoheptulose 1,7-bisphosphate  (cytosol)
Subsystem: sedoheptulose bisphosphate bypass

1. L-Aspartate-4-semialdehyde hydro-lyase (adding pyruvate and, EC 4.2.1.52
   Pyruvate + L-Aspartate4-semialdehyde -> 2 H2O + H+ + Dihydrodipicolinate  (cytosol)
Subsystem: L-lysine biosynthesis I

1. D-Glucuronolactone:NAD+ oxidoreductase, EC 1.2.1.3
   2 H2O + NAD + Glucurone -> NADH + 3 H+ + D-Glucarate  (cytosol)
2. rxn07489, EC 3.1.3.-
   H2O + L-Galactose 1-phosphate -> Phosphate + H+ + L-Galactose  (cytosol)
Subsystem: Ascorbate and aldarate metabolism

1. (R)-Propane-1,2-diol:NAD+ oxidoreductase, EC 1.1.1.77
   NADH + H+ + D-Lactaldehyde -> NAD + (R)-1,2-Propanediol  (cytosol)
Subsystem: methylglyoxal degradation VI

1. O3-Acetyl-L-serine acetate-lyase (adding hydrogen sulfide), EC 2.5.1.47
   O-Acetyl-L-serine + Selenide <-> Acetate + H+ + Selenocysteine  (cytosol)
Subsystem: superpathway of seleno-compound metabolism

1. epsilon-Caprolactone lactonohydrolase, EC 3.1.1.17
   H2O + 2-Oxepanone -> H+ + 6-Hydroxyhexanoate  (cytosol)
Subsystem: Caprolactam degradation

1. D-threo-2,4-diaminopentanoate:NADP+ oxidoreductase(phosphorylating), EC 1.2.1.12, 1.4.1.12
   H2O + NADP + 2,4-Diaminopentanoate <-> NADPH + NH3 + H+ + 2-Amino-4-oxopentanoate  (cytosol)
Subsystem: D-Arginine and D-ornithine metabolism

1. S-Adenosyl-L-methionine:zymosterol C-methyltransferase, EC 2.1.1.41
   S-Adenosyl-L-methionine + Zymosterol -> S-Adenosyl-homocysteine + H+ + Fecosterol  (cytosol)
2. rxn07312, EC 2.1.1.41
   S-Adenosyl-L-methionine + Cycloartenol -> S-Adenosyl-homocysteine + H+ + 24-Methylenecycloartanol  (cytosol)
Subsystem: Steroid biosynthesis

1. dTDP-4-amino-4,6-dideoxy-D-galactose:2-oxoglutarate aminotransferase, EC 2.6.1.59, 2.6.1.33
   2-Oxoglutarate + dTDP-4-amino-4,6-dideoxy-D-galactose -> L-Glutamate + dTDP-4-oxo-6-deoxy-D-glucose  (cytosol)
2. UDP-N-acetylglucosamine:undecaprenylphosphate N-acetylglucosamine -1-phosphate transferase, EC 2.7.8.33
   UDP-N-acetylglucosamine + Undecaprenylphosphate <-> UMP + Undecaprenyl diphospho N-acetyl-glucosamine  (cytosol)
Subsystem: enterobacterial common antigen biosynthesis

1. 3-Ketolactose galactohydrolase, EC 3.2.1.23
   H2O + 3-Ketolactose -> beta-D-Glucose + 3-Keto-beta-D-galactose  (cytosol)
Subsystem: lactose degradation II

1. UDP-N-acetyl-D-mannosamine:N-acetyl-beta-D-, EC 2.4.1.187
   UDP-N-acetyl-D-mannosamine + Undecaprenyl diphospho N-acetyl-glucosamine <-> UDP + N-Acetyl-beta-D-mannosaminyl-1,4-N-acetyl-D- glucosaminyldiphosphoundecaprenol  (cytosol)
Subsystem: poly(ribitol phosphate) wall teichoic acid biosynthesis I (B. subtilis)

1. (S)-3-Hydroxybutanoyl-CoA:NADP+ oxidoreductase, EC 1.1.1.157
   NADPH + H+ + Acetoacetyl-CoA -> NADP + 3-Hydroxybutanoyl-CoA  (cytosol)
Subsystem: acetyl-CoA fermentation to butanoate II

1. rxn03874, EC 4.2.1.17
   H2O + Crotonyl-CoA <-> 3-Hydroxybutanoyl-CoA  (cytosol)
Subsystem: unsaturated, even numbered fatty acid beta-oxidation

1. FMNH2:NAD+ oxidoreductase, EC 1.5.1.29
   NADH + FMN + H+ -> NAD + FMNH2  (cytosol)
2. FMNH2:NADP+ oxidoreductase, EC 1.5.1.29
   NADPH + FMN + H+ -> NADP + FMNH2  (cytosol)
Subsystem: Butirosin and neomycin biosynthesis

1. ADP:D-glucose 6-phosphotransferase, EC 2.7.1.147
   ADP + D-Glucose -> AMP + D-glucose-6-phosphate  (cytosol)
Subsystem: glycolysis V (Pyrococcus)

1. sedoheptulose-7-phosphate:D-glyceraldehyde-3-phosphate, EC 2.2.1.1
   ribose-5-phosphate + Aminofructose 6-phosphate -> Sedoheptulose7-phosphate + Iminoerythrose 4-phosphate  (cytosol)
Subsystem: Biosynthesis of ansamycins

1. rxn04480
   H+ + Pyridoxamine phosphate + dTDP 1-ester with (6R)-5,6-dihydro-4-hydroxy-6-methyl-5-oxo-2H-pyran <-> Pyridoxal phosphate + dTDP-3-amino-2,3,6-trideoxy-D-threo-hexopyranos-4-ulose  (cytosol)
2. rxn04482
   FMN + (S)-4-Hydroxymandelate -> FMNH2 + 4-Hydroxybenzoylformate  (cytosol)
Subsystem: Biosynthesis of vancomycin group antibiotics

1. alcohol:NAD+ oxidoreductase, EC 1.1.1.1
   NADH + H+ + 1-Naphthaldehyde -> NAD + 1-Naphthalenemethanol  (cytosol)
2. alcohol:NAD+ oxidoreductase, EC 1.1.1.1
   NADH + H+ + 2-Naphthaldehyde -> NAD + (2-Naphthyl)methanol  (cytosol)
Subsystem: Naphthalene degradation

1. 1,2-Dihydronaphthalene-1,2-diol dehydrogenase, EC 1.3.1.20
   NADP + 1,2-Dihydronaphthalene-1,2-diol -> NADPH + H+ + 1,2-Naphthalenediol  (cytosol)
Subsystem: Metabolism of xenobiotics by cytochrome P450

1. S-adenosyl-L-methionine:sarcosine N-methyltransferase, EC 2.1.1.156, 2.1.1.157
   S-Adenosyl-L-methionine + Sarcosine -> S-Adenosyl-homocysteine + H+ + Dimethylglycine  (cytosol)
Subsystem: glycine betaine biosynthesis IV (from glycine)

1. 2-alpha-D-glucosyl-D-glucose:phosphate beta-D-glucosyltransferase, EC 2.4.1.230
   Phosphate + H+ + 2-alpha-D-Glucosyl-D-glucose <-> D-Glucose + beta-D-Glucose 1-phosphate  (cytosol)
Subsystem: kojibiose degradation

1. rxn05118, EC 2.6.1.82
   4-Aminobutanal -> H2O + 1-Pyrroline  (cytosol)
Subsystem: superpathway of L-arginine and L-ornithine degradation

1. fatty-acid--CoA ligase (tetradecanoate), EC 6.2.1.3
   ATP + CoA + H+ + Myristic acid -> PPi + AMP + Myristoyl-CoA  (cytosol)
Subsystem: long-chain fatty acid activation

1. Hydrogen:NAD+ oxidoreductase, EC 1.12.1.2
   NAD + H2 -> NADH + H+  (cytosol)
Subsystem: hydrogen oxidation II (aerobic, NAD)

1. GDPmannose:dolichyl-phosphate O-beta-D-mannosyltransferase, EC 2.4.1.83
   GDP-mannose + Dolichyl phosphate <-> GDP + Dolichyl phosphate D-mannose  (cytosol)
Subsystem: N-Glycan biosynthesis

1. S-(5-deoxy-D-ribos-5-yl)-L-homocysteine homocysteine-lyase, EC 4.4.1.21
   S-Ribosylhomocysteine -> Homocysteine + 4-5-dihydroxy-2-3-pentanedione  (cytosol)
Subsystem: S-adenosyl-L-methionine cycle I

1. Acetyl-CoA:1-alkyl-sn-glycero-3-phosphate 2-O-acetyltransferase, EC 2.3.1.51
   Acyl-CoA + 1-Alkyl-sn-glycero-3-phosphate -> CoA + 2-Acyl-1-alkyl-sn-glycero-3-phosphate  (cytosol)
Subsystem: Ether lipid metabolism

1. N-Acetyl-D-galactosaminyl-(N-acetylneuraminyl)-D-galactosyl-D-, EC 3.2.1.52
   H2O + GM2 -> N-Acetyl-D-chondrosamine + GM3  (cytosol)
Subsystem: Glycosphingolipid biosynthesis - ganglio series

1. Penicillin hydrolase, EC 3.5.2.6
   H2O + Penam -> H+ + Penicilloic acid  (cytosol)
Subsystem: Penicillin and cephalosporin biosynthesis

1. hydrogen:NADP+ oxidoreductase, EC 1.12.1.2
   NADP + H2 -> NADPH + H+  (cytosol)
Subsystem: hydrogen oxidation III (anaerobic, NADP)

1. rxn07456, EC 6.3.5.5
   2 ATP + NH3 + H2CO3 -> 2 ADP + Phosphate + H+ + Carbamoylphosphate  (cytosol)
Subsystem: UREA CYCLE

1. D-Ala-D-Ala dipeptidase, EC 3.4.13.22, 3.4.17.14
   H2O + Ala-Ala <-> 2 D-Alanine  (cytosol)
Subsystem: vancomycin resistance I

1. 3-hydroxy-5-methylhex-4-enoyl-CoA hydro-lyase, EC 4.2.1.17
   H2O + (2E)-5-Methylhexa-2,4-dienoyl-CoA -> 3-Hydroxy-5-methylhex-4-enoyl-CoA  (cytosol)
Subsystem: Geraniol degradation

1. acyl-[acyl-carrier-protein] synthetase  (n-C18:0), EC 6.2.1.20
   ATP + H+ + ocdca + ACP <-> PPi + AMP + Octadecanoyl-ACP  (cytosol)
Subsystem: heptadecane biosynthesis

1. acyl-[acyl-carrier-protein] synthetase  (n-C10:0), EC 6.2.1.20
   ATP + H+ + Decanoate + ACP <-> PPi + AMP + Decanoyl-ACP  (cytosol)
Subsystem: 9-decynoate biosynthesis

1. enoyl-[acyl-carrier-protein] reductase (NADH) (n-C16:0), EC 1.3.1.9
   NADH + H+ + (2E)-Hexadecenoyl-[acp] -> NAD + Palmitoyl-ACP  (cytosol)
2. fatty-acyl-ACP hydrolase, EC 3.1.2.14
   H2O + Palmitoyl-ACP -> H+ + Palmitate + ACP  (cytosol)
Subsystem: superpathway of fatty acid biosynthesis II (plant)

1. ketol-acid reductoisomerase (2-Acetolactate), EC 1.1.1.86
   NADPH + H+ + 2-Aceto-2-hydroxybutanoate -> NADP + 2,3-Dihydroxy-3-methylvalerate  (cytosol)
Subsystem: superpathway of branched chain amino acid biosynthesis

1. Spermidine acetyltransferase, EC 2.3.1.57
   Acetyl-CoA + Spermidine -> CoA + H+ + N1-Acetylspermidine  (cytosol)
Subsystem: spermine and spermidine degradation I

1. stearoyl-glycerol-3-phosphate O-acyltransferase, EC 2.3.1.15
   Glycerol-3-phosphate + strcoa -> CoA + 1-octadecanoyl-sn-glycerol 3-phosphate  (cytosol)
Subsystem: superpathway of phospholipid biosynthesis I (bacteria)

1. rxn11510, EC 2.7.1.-
   ATP + fructoselysine -> ADP + Fructoselysine 6-phosphate  (cytosol)
Subsystem: fructoselysine and psicoselysine degradation

1. beta-D-glucuronoside glucuronosohydrolase, EC 3.2.1.31
   H2O + Luteolin 7-O-[beta-D-glucuronosyl-(1->2)-beta-D-glucuronide]-4'-O-beta-D- glucuronide -> Glucuronate + Luteolin 7-O-beta-D-diglucuronide  (cytosol)
Subsystem: Flavone and flavonol biosynthesis

1. S-sulfanylglutathione:oxygen oxidoreductase, EC 1.13.11.18
   H2O + O2 + S-Sulfanylglutathione -> GSH + Sulfite  (cytosol)
Subsystem: sulfide oxidation III (persulfide dioxygenase)

1. 2-dehydro-L-idonate:NADP+ 5-oxidoreductase, EC 1.1.1.274
   NADP + L-Sorbosonate <-> NADPH + H+ + 2,5-diketo-D-gluconate  (cytosol)
Subsystem: ketogluconate metabolism

1. ATP synthase (four protons for one ATP) (periplasm), EC 3.6.3.14, 7.1.2.2
   ADP [cytosol] + Phosphate [cytosol] + 4 H+ [extracellularC] -> H2O [cytosol] + ATP [cytosol] + 3 H+ [cytosol]
Subsystem: ATP biosynthesis

1. 4-Methyl-2-oxopentanoate:NAD+ oxidoreductase, EC 1.2.1.25
   ADP + Phosphate + Isovaleryl-CoA -> ATP + CoA + Isovaleric acid  (cytosol)
Subsystem: L-leucine degradation I